One subsystem of AGORA2 Escherichia sp 3 2 53FAA, a genome-scale metabolic model of Escherichia sp 3 2 53FAA, version 2.01: 3 reactions and 1 gene.

1. Myo-Inositol 1-Phosphatase, EC 3.1.3.25
   H2O + 1D-myo-inositol 1-phosphate(2-) => myo-inositol + phosphate  (cytosol)
   Genes: 469598.5.peg.3151
   Rhea 27673; KEGG R01185; MetaNetX MNXR101570

2. Myo-Inositol 3-Phosphatase, EC 3.1.3.25
   H2O + 1D-myo-inositol 3-phosphate(2-) => myo-inositol + phosphate  (cytosol)
   Genes: 469598.5.peg.3151
   Rhea 30742; KEGG R01187; MetaNetX MNXR101574

3. Myo-Inositol 4-Phosphatase, EC 3.1.3.25
   H2O + 1D-myo-inositol 4-phosphate(2-) => myo-inositol + phosphate  (cytosol)
   Genes: 469598.5.peg.3151
   Rhea 30738; KEGG R01186; MetaNetX MNXR101579

Subsystem: Inositol phosphate metabolism